Organism: Hyunsoonleella jejuensis. Proteins placed by automatic annotation (unreviewed entries).

Member: glutathione gamma-glutamate hydrolase (EC 3.4.19.13); gamma-glutamyltransferase (EC 2.3.2.2). Genes: SAMN05421824_1635 (A0A1H9G025)
  an S-substituted glutathione + H2O = an S-substituted L-cysteinylglycine + L-glutamate [RHEA:59468]
  glutathione + H2O = L-cysteinylglycine + L-glutamate [RHEA:28807]
  an N-terminal (5-L-glutamyl)-[peptide] + an alpha-amino acid = 5-L-glutamyl amino acid + an N-terminal L-alpha-aminoacyl-[peptide] [RHEA:23904]

Pathway: glutathione metabolism (sulfur metabolism) in Hyunsoonleella jejuensis.
